L-lysine biosynthesis via DAP pathway in Tessaracoccus lapidicaptus

Class: Amino-acid biosynthesis. Proteins placed by automatic annotation (unreviewed entries).

Sub-pathway: (S)-tetrahydrodipicolinate from L-aspartate
Step 1 of 4: aspartate kinase (EC 2.7.2.4). Genes: BCR15_04695 (A0A1C0AM30)
  L-aspartate + ATP = 4-phospho-L-aspartate + ADP [RHEA:23776]
Step 2 of 4: aspartate-semialdehyde dehydrogenase (EC 1.2.1.11). Genes: asd (BCR15_13420, A0A1C0AR55)
  L-aspartate 4-semialdehyde + phosphate + NADP(+) = 4-phospho-L-aspartate + NADPH + H(+) [RHEA:24284]
Step 3 of 4: 4-hydroxy-tetrahydrodipicolinate synthase (EC 4.3.3.7). Genes: dapA (BCR15_00800, A0A1C0AQM4)
  L-aspartate 4-semialdehyde + pyruvate = (2S,4S)-4-hydroxy-2,3,4,5-tetrahydrodipicolinate + H2O + H(+) [RHEA:34171]
Step 4 of 4: 4-hydroxy-tetrahydrodipicolinate reductase (EC 1.17.1.8). Genes: dapB (BCR15_07475, A0A1C0AKG4)
  (S)-2,3,4,5-tetrahydrodipicolinate + NADP(+) + H2O = (2S,4S)-4-hydroxy-2,3,4,5-tetrahydrodipicolinate + NADPH + H(+) [RHEA:35331]
  (S)-2,3,4,5-tetrahydrodipicolinate + NAD(+) + H2O = (2S,4S)-4-hydroxy-2,3,4,5-tetrahydrodipicolinate + NADH + H(+) [RHEA:35323]

Sub-pathway: LL-2,6-diaminopimelate from (S)-tetrahydrodipicolinate (succinylase route)
Step 1 of 3: 2,3,4,5-tetrahydropyridine-2,6-dicarboxylate N-succinyltransferase (EC 2.3.1.117). Genes: dapD (BCR15_00745, A0A1C0APW1)
  (S)-2,3,4,5-tetrahydrodipicolinate + succinyl-CoA + H2O = (S)-2-succinylamino-6-oxoheptanedioate + CoA [RHEA:17325]

Sub-pathway: DL-2,6-diaminopimelate from LL-2,6-diaminopimelate
Step 1 of 1: diaminopimelate epimerase (EC 5.1.1.7). Genes: dapF (BCR15_02140, A0A1C0AMY5)
  (2S,6S)-2,6-diaminopimelate = meso-2,6-diaminopimelate [RHEA:15393]

Sub-pathway: L-lysine from DL-2,6-diaminopimelate
Step 1 of 1: diaminopimelate decarboxylase (EC 4.1.1.20). Genes: lysA (BCR15_02585, A0A1C0AMP0)
  meso-2,6-diaminopimelate + H(+) = L-lysine + CO2 [RHEA:15101]
